Organism: Paramesorhizobium deserti. Proteins placed by automatic annotation (unreviewed entries).

Sub-pathway: (S)-malate from isocitrate
Step 2 of 2: malate synthase (EC 2.3.3.9). Genes: glcB (ATN84_14885, A0A135HSL6)
  glyoxylate + acetyl-CoA + H2O = (S)-malate + CoA + H(+) [RHEA:18181]

Pathway: glyoxylate cycle (carbohydrate metabolism) in Paramesorhizobium deserti.
